Protein export - Dissulfurispira thermophila
KEGG pathway dtp03060
Organism: Dissulfurispira thermophila (Prokaryotes > Bacteria > Nitrospirota > Dissulfurispira)
Derived from the reference map by orthology, which does not show that the pathway is active here.
Class: Genetic Information Processing > Folding, sorting and degradation

[Genes]
- secY (JZK55_04580): protein translocase subunit SecY [K03076]
- secE (JZK55_06390): protein translocase subunit SecE [K03073]
- JZK55_18050: preprotein translocase subunit SecG [K03075]
- secD (JZK55_18620): protein translocase subunit SecD [K03072]
- secF (JZK55_18610): protein translocase subunit SecF [K03074]
- yajC (JZK55_18630): preprotein translocase subunit YajC [K03210]
- yidC (JZK55_21180): membrane protein insertase YidC [K03217]
- secA (JZK55_15670): protein translocase subunit SecA [K03070; EC 7.4.2.8]
- ffh (JZK55_16140): signal recognition particle protein [K03106; EC 3.6.5.4]
- ftsY (JZK55_23740): signal recognition particle receptor FtsY [K03110]
- JZK55_19790: arsenic-transporting ATPase [K01551; EC 7.3.2.7, 7.3.-.-]
- JZK55_11440: hypothetical protein [K03116]
- tatA (JZK55_16430): Sec-independent protein translocase protein TatA [K03116]
- tatC (JZK55_11450): Sec-independent protein translocase protein TatC [K03118]
- lepB (JZK55_00650): signal peptidase I [K03100; EC 3.4.21.89]
- lspA (JZK55_07060): lipoprotein signal peptidase [K03101; EC 3.4.23.36]
